Pathway: Acarbose and validamycin biosynthesis - Microbacterium terricola
KEGG pathway mtec00525
Organism: Microbacterium terricola (Prokaryotes > Bacteria > Actinomycetota > Microbacterium)
The steps and any description are KEGG's general ones. This genome's genes are matched to them by orthology.
Only part of this genome's gene assignments is listed here.
Class: Metabolism > Biosynthesis of other secondary metabolites

Reactions:
* D-Glucose 1-phosphate => dTDP-glucose. dTTP + D-Glucose 1-phosphate <=> Diphosphate + dTDP-glucose (R02328, EC 2.7.7.24). Catalysed by glucose-1-phosphate thymidylyltransferase: rfbA (OAU46_11125).
* dTDP-glucose => dTDP-4-oxo-6-deoxy-D-glucose. dTDP-glucose <=> dTDP-4-oxo-6-deoxy-D-glucose + H2O (R06513, EC 4.2.1.46). Catalysed by dTDP-glucose 4,6-dehydratase: rfbB (OAU46_11130).
